Organism: Streptomyces resistomycificus. Proteins placed by automatic annotation (unreviewed entries).

Sub-pathway: dimethylallyl diphosphate from (2E)-4-hydroxy-3-methylbutenyl diphosphate
Step 1 of 1: 4-hydroxy-3-methylbut-2-enyl diphosphate reductase (EC 1.17.7.4). Genes: ispH (ADK37_25070, A0A0L8L4C5)
  dimethylallyl diphosphate + 2 oxidized [2Fe-2S]-[ferredoxin] + H2O = (2E)-4-hydroxy-3-methylbut-2-enyl diphosphate + 2 reduced [2Fe-2S]-[ferredoxin] + 2 H(+) [RHEA:24825]
  isopentenyl diphosphate + 2 oxidized [2Fe-2S]-[ferredoxin] + H2O = (2E)-4-hydroxy-3-methylbut-2-enyl diphosphate + 2 reduced [2Fe-2S]-[ferredoxin] + 2 H(+) [RHEA:24488]

Sub-pathway: dimethylallyl diphosphate from isopentenyl diphosphate
Step 1 of 1: isopentenyl-diphosphate Delta-isomerase (EC 5.3.3.2). Genes: idi (ADK37_36840, A0A0L8KTU0)
  isopentenyl diphosphate = dimethylallyl diphosphate [RHEA:23284]

Pathway: dimethylallyl diphosphate biosynthesis (isoprenoid biosynthesis) in Streptomyces resistomycificus.
